Organism: Oryza sativa Kitaake
Source: MapMan bin assignment (PLAZA 5.0)

Genes assigned to this bin (1):
- OsKitaake01g098000

MapMan bin: Protein biosynthesis > ribosome biogenesis > small ribosomal subunit (SSU) > SSU processome > pre-40S ribosomal subunit nuclear assembly > assembly factor (Sof1)
Identifier: 17.1.3.2.1.7
Parent bin: Protein biosynthesis > ribosome biogenesis > small ribosomal subunit (SSU) > SSU processome > pre-40S ribosomal subunit nuclear assembly
